Organism: Desulfitobacterium hafniense Y51. Proteins placed by automatic annotation (unreviewed entries).

Sub-pathway: CDP-diacylglycerol from sn-glycerol 3-phosphate
Step 3 of 3: phosphatidate cytidylyltransferase (EC 2.7.7.41). Genes: DSY2541 (Q24UG2)
  a 1,2-diacyl-sn-glycero-3-phosphate + CTP + H(+) = a CDP-1,2-diacyl-sn-glycerol + diphosphate [RHEA:16229]

Pathway: CDP-diacylglycerol biosynthesis (phospholipid metabolism) in Desulfitobacterium hafniense Y51.
